Organism: Caballeronia novacaledonica. Proteins placed by automatic annotation (unreviewed entries).

Sub-pathway: (S)-ureidoglycolate from allantoate (aminidohydrolase route)
Step 1 of 1: allantoicase (EC 3.5.3.4). Genes: alc (NOV72_03845, A0A2U3I8W3), alc (NOV72_04527, A0A2U3IAT9)
  allantoate + H2O = (S)-ureidoglycolate + urea [RHEA:11016]

Not placed at a step:
Member: ureidoglycolate lyase (EC 4.3.2.3). Genes: allA (NOV72_03846, A0A2U3I8Z6), allA (NOV72_04528, A0A2U3IAU5)
  (S)-ureidoglycolate = urea + glyoxylate [RHEA:11304]

Pathway: (S)-allantoin degradation (nitrogen metabolism) in Caballeronia novacaledonica.
